# Cytoskeleton organisation > actin and tubulin folding > Prefoldin co-chaperone complex

Organism: Petunia axillaris
Source: MapMan bin assignment (PLAZA 5.0)

Cytoskeleton organisation > actin and tubulin folding > Prefoldin co-chaperone complex > component PFD1 (1):
Peaxi162Scf00474g00519

Cytoskeleton organisation > actin and tubulin folding > Prefoldin co-chaperone complex > component PFD2 (1):
Peaxi162Scf00579g00001

Cytoskeleton organisation > actin and tubulin folding > Prefoldin co-chaperone complex > component PFD3 (1):
Peaxi162Scf00228g00059

Cytoskeleton organisation > actin and tubulin folding > Prefoldin co-chaperone complex > component PFD4 (1):
Peaxi162Scf00282g00417

Cytoskeleton organisation > actin and tubulin folding > Prefoldin co-chaperone complex > component PFD5 (1):
Peaxi162Scf00021g02223

Cytoskeleton organisation > actin and tubulin folding > Prefoldin co-chaperone complex > component PFD6 (1):
Peaxi162Scf01211g00142

Identifier: 20.3.2
Parent bin: Cytoskeleton organisation > actin and tubulin folding
Child terms with annotated genes: Cytoskeleton organisation > actin and tubulin folding > Prefoldin co-chaperone complex > component PFD1 (1); Cytoskeleton organisation > actin and tubulin folding > Prefoldin co-chaperone complex > component PFD2 (1); Cytoskeleton organisation > actin and tubulin folding > Prefoldin co-chaperone complex > component PFD3 (1); Cytoskeleton organisation > actin and tubulin folding > Prefoldin co-chaperone complex > component PFD4 (1); Cytoskeleton organisation > actin and tubulin folding > Prefoldin co-chaperone complex > component PFD5 (1); Cytoskeleton organisation > actin and tubulin folding > Prefoldin co-chaperone complex > component PFD6 (1)
